Organism: Aptenodytes patagonicus. Proteins placed by automatic annotation (unreviewed entries).

Sub-pathway: acetoacetate and fumarate from L-phenylalanine
Step 1 of 6: phenylalanine 4-monooxygenase (EC 1.14.16.1). Genes: Pah (FQA23_0002661, A0A8J4UTW5)
  (6R)-L-erythro-5,6,7,8-tetrahydrobiopterin + L-phenylalanine + O2 = (4aS,6R)-4a-hydroxy-L-erythro-5,6,7,8-tetrahydrobiopterin + L-tyrosine [RHEA:20273]
Step 2 of 6: tyrosine transaminase (EC 2.6.1.5); aromatic-amino-acid transaminase (EC 2.6.1.57). Genes: Tat (FQA23_0014840, A0A8J4P847)
  L-tyrosine + 2-oxoglutarate = 3-(4-hydroxyphenyl)pyruvate + L-glutamate [RHEA:15093]
Step 4 of 6: homogentisate 1,2-dioxygenase (EC 1.13.11.5). Genes: HGD (FQA23_0003378, A0A8J4LIW6)
  homogentisate + O2 = 4-maleylacetoacetate + H(+) [RHEA:15449]
Step 5 of 6: maleylacetoacetate isomerase (EC 5.2.1.2); glutathione transferase (EC 2.5.1.18). Genes: Gstz1 (FQA23_0000176, A0A8J4LFD6)
  4-maleylacetoacetate = 4-fumarylacetoacetate [RHEA:14817]
  RX + glutathione = an S-substituted glutathione + a halide anion + H(+) [RHEA:16437]
Step 6 of 6: fumarylacetoacetase (EC 3.7.1.2). Genes: Fah (FQA23_0014363, A0A8J4L8E7)
  4-fumarylacetoacetate + H2O = acetoacetate + fumarate + H(+) [RHEA:10244]

Pathway: L-phenylalanine degradation (amino-acid degradation) in Aptenodytes patagonicus.
